Organism: Corynebacterium glaucum. Proteins placed by automatic annotation (unreviewed entries).

Sub-pathway: L-threonine from L-aspartate
Step 1 of 5: aspartate kinase (EC 2.7.2.4). Genes: lysC (CGLAU_00725, A0A1Q2HTJ5)
  L-aspartate + ATP = 4-phospho-L-aspartate + ADP [RHEA:23776]
Step 2 of 5: aspartate-semialdehyde dehydrogenase (EC 1.2.1.11). Genes: asd (CGLAU_00730, A0A1Q2HTH3)
  L-aspartate 4-semialdehyde + phosphate + NADP(+) = 4-phospho-L-aspartate + NADPH + H(+) [RHEA:24284]
Step 3 of 5: homoserine dehydrogenase (EC 1.1.1.3). Genes: hom (CGLAU_05245, A0A1Q2HW58)
  L-homoserine + NAD(+) = L-aspartate 4-semialdehyde + NADH + H(+) [RHEA:15757]
  L-homoserine + NADP(+) = L-aspartate 4-semialdehyde + NADPH + H(+) [RHEA:15761]
Step 4 of 5: homoserine kinase (EC 2.7.1.39). Genes: thrB (CGLAU_05250, A0A1Q2HVZ0)
  L-homoserine + ATP = O-phospho-L-homoserine + ADP + H(+) [RHEA:13985]
Step 5 of 5: threonine synthase (EC 4.2.3.1). Genes: thrC (CGLAU_08755, A0A1Q2HXW5)
  O-phospho-L-homoserine + H2O = L-threonine + phosphate [RHEA:10840]

Pathway: L-threonine biosynthesis (amino-acid biosynthesis) in Corynebacterium glaucum.
